One subsystem of EMBL GEMs Sphaerochaeta coccoides DSM 17374, a genome-scale metabolic model of Sphaerochaeta coccoides DSM 17374: 90 reactions and 16 genes.
The model file names no subsystems; reactions are grouped by the subsystem or pathway that their identifiers have in BiGG, VMH, KEGG or MetaCyc, so a group may be only a fragment of its pathway.

reaction | equation | compartment | EC | gene rule | PMID
3-oxoacyl-[acyl-carrier-protein] reductase (n-C4:0) | Acetoacetyl-ACP + H+ + Nicotinamide adenine dinucleotide phosphate - reduced <-> (3R)-3-Hydroxyacyl-[acyl-carrier protein] + Nicotinamide adenine dinucleotide phosphate | cytosol | 1.1.1.100 | WP_013740157.1 or WP_041395282.1 | -
3-hydroxyacyl-[acyl-carrier-protein] dehydratase (n-C4:0) | (3R)-3-Hydroxyacyl-[acyl-carrier protein] -> But-2-enoyl-[acyl-carrier protein] + H2O | cytosol | 4.2.1.58 | WP_013740155.1 | -
Enoyl-[acyl-carrier-protein] reductase (NADH) (n-C4:0) | But-2-enoyl-[acyl-carrier protein] + H+ + Nicotinamide adenine dinucleotide - reduced -> Butyryl-ACP (n-C4:0ACP) + Nicotinamide adenine dinucleotide | cytosol | 2.3.1.- | - | -
3-oxoacyl-[acyl-carrier-protein] synthase (n-C6:0) | Butyryl-ACP (n-C4:0ACP) + H+ + Malonyl-[acyl-carrier protein] -> 3-Oxohexanoyl-[acyl-carrier protein] + Acyl carrier protein + CO2 | cytosol | 2.3.1.86 | WP_013740156.1 | -
3-oxoacyl-[acyl-carrier-protein] reductase (n-C6:0) | 3-Oxohexanoyl-[acyl-carrier protein] + H+ + Nicotinamide adenine dinucleotide phosphate - reduced <-> (R)-3-Hydroxyhexanoyl-[acyl-carrier protein] + Nicotinamide adenine dinucleotide phosphate | cytosol | 2.3.1.86 | WP_013740157.1 or WP_041395282.1 | -
3-hydroxyacyl-[acyl-carrier-protein] dehydratase (n-C6:0) | (R)-3-Hydroxyhexanoyl-[acyl-carrier protein] -> H2O + Trans-Hex-2-enoyl-[acyl-carrier protein] | cytosol | 4.2.1.59 | WP_013740155.1 | -
Enoyl-[acyl-carrier-protein] reductase (NADH) (n-C6:0) | H+ + Nicotinamide adenine dinucleotide - reduced + Trans-Hex-2-enoyl-[acyl-carrier protein] -> Hexanoyl-ACP (n-C6:0ACP) + Nicotinamide adenine dinucleotide | cytosol | 2.3.1.- | - | -
3-oxoacyl-[acyl-carrier-protein] synthase (n-C8:0) | H+ + Hexanoyl-ACP (n-C6:0ACP) + Malonyl-[acyl-carrier protein] -> 3-Oxooctanoyl-[acyl-carrier protein] + Acyl carrier protein + CO2 | cytosol | 2.3.1.86 | WP_013740156.1 | -
3-oxoacyl-[acyl-carrier-protein] reductase (n-C8:0) | 3-Oxooctanoyl-[acyl-carrier protein] + H+ + Nicotinamide adenine dinucleotide phosphate - reduced <-> (R)-3-Hydroxyoctanoyl-[acyl-carrier protein] + Nicotinamide adenine dinucleotide phosphate | cytosol | 2.3.1.86 | WP_013740157.1 or WP_041395282.1 | -
3-hydroxyacyl-[acyl-carrier-protein] dehydratase (n-C8:0) | (R)-3-Hydroxyoctanoyl-[acyl-carrier protein] -> H2O + Trans-Oct-2-enoyl-[acyl-carrier protein] | cytosol | 4.2.1.59 | WP_013740155.1 | -
Enoyl-[acyl-carrier-protein] reductase (NADH) (n-C8:0) | H+ + Nicotinamide adenine dinucleotide - reduced + Trans-Oct-2-enoyl-[acyl-carrier protein] -> Nicotinamide adenine dinucleotide + Octanoyl-ACP (n-C8:0ACP) | cytosol | 2.3.1.- | - | -
3-oxoacyl-[acyl-carrier-protein] synthase (n-C10:0) | H+ + Malonyl-[acyl-carrier protein] + Octanoyl-ACP (n-C8:0ACP) -> 3-Oxodecanoyl-[acyl-carrier protein] + Acyl carrier protein + CO2 | cytosol | 2.3.1.86 | WP_013740156.1 | -
3-oxoacyl-[acyl-carrier-protein] reductase (n-C10:0) | 3-Oxodecanoyl-[acyl-carrier protein] + H+ + Nicotinamide adenine dinucleotide phosphate - reduced <-> (R)-3-Hydroxydecanoyl-[acyl-carrier protein] + Nicotinamide adenine dinucleotide phosphate | cytosol | 2.3.1.86 | WP_013740157.1 or WP_041395282.1 | -
3-hydroxyacyl-[acyl-carrier-protein] dehydratase (n-C10:0) | (R)-3-Hydroxydecanoyl-[acyl-carrier protein] -> H2O + Trans-Dec-2-enoyl-[acyl-carrier protein] | cytosol | 4.2.1.59 | WP_013740155.1 | -
Trans-2-decenoyl-ACP isomerase | Trans-Dec-2-enoyl-[acyl-carrier protein] <-> Cis-dec-3-enoyl-[acyl-carrier protein] (n-C10:1) | cytosol | - | - | -
3-oxoacyl-[acyl-carrier-protein] synthase (n-C12:1) | Cis-dec-3-enoyl-[acyl-carrier protein] (n-C10:1) + H+ + Malonyl-[acyl-carrier protein] -> 3-oxo-cis-dodec-5-enoyl-[acyl-carrier protein] + Acyl carrier protein + CO2 | cytosol | 2.3.1.41 | WP_013740156.1 | -
3-oxoacyl-[acyl-carrier-protein] reductase (n-C12:1) | 3-oxo-cis-dodec-5-enoyl-[acyl-carrier protein] + H+ + Nicotinamide adenine dinucleotide phosphate - reduced -> (R)-3-hydroxy-cis-dodec-5-enoyl-[acyl-carrier protein] + Nicotinamide adenine dinucleotide phosphate | cytosol | 1.1.1.100 | WP_013740157.1 or WP_041395282.1 | -
3-hydroxyacyl-[acyl-carrier-protein] dehydratase (n-C12:1) | (R)-3-hydroxy-cis-dodec-5-enoyl-[acyl-carrier protein] -> H2O + Trans-3-cis-5-dodecenoyl-[acyl-carrier protein] | cytosol | 4.2.1.61 | WP_013740155.1 | -
Enoyl-[acyl-carrier-protein] reductase (NADH) (n-C12:1) | H+ + Nicotinamide adenine dinucleotide - reduced + Trans-3-cis-5-dodecenoyl-[acyl-carrier protein] -> Cis-dodec-5-enoyl-[acyl-carrier protein] (n-C12:1) + Nicotinamide adenine dinucleotide | cytosol | 1.3.1.9 | - | -
3-oxoacyl-[acyl-carrier-protein] synthase (n-C14:1) | Cis-dodec-5-enoyl-[acyl-carrier protein] (n-C12:1) + H+ + Malonyl-[acyl-carrier protein] -> 3-oxo-cis-myristol-7-eoyl-[acyl-carrier protein] + Acyl carrier protein + CO2 | cytosol | 2.3.1.41 | WP_013740156.1 | -
3-oxoacyl-[acyl-carrier-protein] reductase (n-C14:1) | 3-oxo-cis-myristol-7-eoyl-[acyl-carrier protein] + H+ + Nicotinamide adenine dinucleotide phosphate - reduced -> (R)-3-hydroxy-cis-myristol-7-eoyl-[acyl-carrier protein] + Nicotinamide adenine dinucleotide phosphate | cytosol | 1.1.1.100 | WP_013740157.1 or WP_041395282.1 | -
3-hydroxyacyl-[acyl-carrier-protein] dehydratase (n-C14:1) | (R)-3-hydroxy-cis-myristol-7-eoyl-[acyl-carrier protein] -> H2O + Trans-3-cis-7-myristoleoyl-[acyl-carrier protein] | cytosol | 4.2.1.61 | WP_013740155.1 | -
Enoyl-[acyl-carrier-protein] reductase (NADH) (n-C14:1) | H+ + Nicotinamide adenine dinucleotide - reduced + Trans-3-cis-7-myristoleoyl-[acyl-carrier protein] -> Nicotinamide adenine dinucleotide + Cis-tetradec-7-enoyl-[acyl-carrier protein] (n-C14:1) | cytosol | 1.3.1.9 | - | -
3-oxoacyl-[acyl-carrier-protein] synthase (n-C16:1) | H+ + Malonyl-[acyl-carrier protein] + Cis-tetradec-7-enoyl-[acyl-carrier protein] (n-C14:1) -> 3-oxo-cis-palm-9-eoyl-[acyl-carrier protein] + Acyl carrier protein + CO2 | cytosol | 2.3.1.41 | WP_013740156.1 | -
3-oxoacyl-[acyl-carrier-protein] reductase (n-C16:1) | 3-oxo-cis-palm-9-eoyl-[acyl-carrier protein] + H+ + Nicotinamide adenine dinucleotide phosphate - reduced -> (R)-3-hydroxy-cis-palm-9-eoyl-[acyl-carrier protein] + Nicotinamide adenine dinucleotide phosphate | cytosol | 1.1.1.100 | WP_013740157.1 or WP_041395282.1 | -
3-hydroxyacyl-[acyl-carrier-protein] dehydratase (n-C16:1) | (R)-3-hydroxy-cis-palm-9-eoyl-[acyl-carrier protein] -> H2O + Trans-3-cis-9-palmitoleoyl-[acyl-carrier protein] | cytosol | 4.2.1.61 | WP_013740155.1 | -
Enoyl-[acyl-carrier-protein] reductase (NADH) (n-C16:1) | H+ + Nicotinamide adenine dinucleotide - reduced + Trans-3-cis-9-palmitoleoyl-[acyl-carrier protein] -> Cis-hexadec-9-enoyl-[acyl-carrier protein] (n-C16:1) + Nicotinamide adenine dinucleotide | cytosol | 1.3.1.9 | - | -
3-oxoacyl-[acyl-carrier-protein] synthase (n-C18:1) | H+ + Cis-hexadec-9-enoyl-[acyl-carrier protein] (n-C16:1) + Malonyl-[acyl-carrier protein] -> 3-oxo-cis-vacc-11-enoyl-[acyl-carrier protein] + Acyl carrier protein + CO2 | cytosol | 2.3.1.179 | WP_013740156.1 | -
3-oxoacyl-[acyl-carrier-protein] reductase (n-C18:1) | 3-oxo-cis-vacc-11-enoyl-[acyl-carrier protein] + H+ + Nicotinamide adenine dinucleotide phosphate - reduced -> (R)-3-hydroxy-cis-vacc-11-enoyl-[acyl-carrier protein] + Nicotinamide adenine dinucleotide phosphate | cytosol | 1.1.1.100 | WP_013740157.1 or WP_041395282.1 | -
3-hydroxyacyl-[acyl-carrier-protein] dehydratase (n-C18:1) | (R)-3-hydroxy-cis-vacc-11-enoyl-[acyl-carrier protein] -> H2O + Trans-3-cis-11-vacceoyl-[acyl-carrier protein] | cytosol | 4.2.1.61 | WP_013740155.1 | -
Enoyl-[acyl-carrier-protein] reductase (NADPH) (n-C18:1) | H+ + Nicotinamide adenine dinucleotide phosphate - reduced + Trans-3-cis-11-vacceoyl-[acyl-carrier protein] -> Nicotinamide adenine dinucleotide phosphate + Cis-octadec-11-enoyl-[acyl-carrier protein] (n-C18:1) | cytosol | 1.3.1.10 | - | -
Acyl-[acyl-carrier-protein] synthetase (n-C14:0) | Acyl carrier protein + ATP + Tetradecanoate (n-C14:0) -> AMP + Myristoyl-ACP (n-C14:0ACP) + Diphosphate | cytosol | 6.2.1.20 | WP_013739519.1 | -
3-oxoacyl-[acyl-carrier-protein] synthase (n-C16:0) | H+ + Malonyl-[acyl-carrier protein] + Myristoyl-ACP (n-C14:0ACP) -> 3-Oxohexadecanoyl-[acyl-carrier protein] + Acyl carrier protein + CO2 | cytosol | 2.3.1.86 | WP_013740156.1 | -
3-oxoacyl-[acyl-carrier-protein] reductase (n-C16:0) | 3-Oxohexadecanoyl-[acyl-carrier protein] + H+ + Nicotinamide adenine dinucleotide phosphate - reduced <-> R-3-hydroxypalmitoyl-[acyl-carrier protein] + Nicotinamide adenine dinucleotide phosphate | cytosol | 2.3.1.86 | WP_013740157.1 or WP_041395282.1 | -
3-hydroxyacyl-[acyl-carrier-protein] dehydratase (n-C16:0) | R-3-hydroxypalmitoyl-[acyl-carrier protein] -> H2O + Trans-Hexadec-2-enoyl-[acyl-carrier protein] | cytosol | 4.2.1.59 | WP_013740155.1 | -
Enoyl-[acyl-carrier-protein] reductase (NADPH) (n-C16:0) | H+ + Nicotinamide adenine dinucleotide phosphate - reduced + Trans-Hexadec-2-enoyl-[acyl-carrier protein] -> Nicotinamide adenine dinucleotide phosphate + Palmitoyl-ACP (n-C16:0ACP) | cytosol | 1.3.1.10 | - | -
3-oxoacyl-[acyl-carrier-protein] synthase (n-C18:0) | H+ + Malonyl-[acyl-carrier protein] + Palmitoyl-ACP (n-C16:0ACP) -> 3-Oxooctadecanoyl-[acyl-carrier protein] + Acyl carrier protein + CO2 | cytosol | 2.3.1.41 | WP_013740156.1 | -
3-oxoacyl-[acyl-carrier-protein] reductase (n-C18:0) | 3-Oxooctadecanoyl-[acyl-carrier protein] + H+ + Nicotinamide adenine dinucleotide phosphate - reduced <-> (R)-3-Hydroxyoctadecanoyl-[acyl-carrier protein] + Nicotinamide adenine dinucleotide phosphate | cytosol | 1.1.1.100 | WP_013740157.1 or WP_041395282.1 | -
3-hydroxyacyl-[acyl-carrier-protein] dehydratase (n-C18:0) | (R)-3-Hydroxyoctadecanoyl-[acyl-carrier protein] -> H2O + Trans-octadec-2-enoyl-[acyl-carrier protein] | cytosol | 4.2.1.61 | WP_013740155.1 | -
Enoyl-[acyl-carrier-protein] reductase (NADH) (n-C18:0) | H+ + Nicotinamide adenine dinucleotide - reduced + Trans-octadec-2-enoyl-[acyl-carrier protein] -> Nicotinamide adenine dinucleotide + Octadecanoyl-ACP (n-C18:0ACP) | cytosol | 1.3.1.9 | - | -
Acyl-[acyl-carrier-protein] synthetase  (n-C14:1) | Acyl carrier protein + ATP + Tetradecenoate (n-C14:1) -> AMP + Diphosphate + Cis-tetradec-7-enoyl-[acyl-carrier protein] (n-C14:1) | cytosol | 6.2.1.20 | WP_013739519.1 | -
Acyl-[acyl-carrier-protein] synthetase  (n-C16:0) | Acyl carrier protein + ATP + Hexadecanoate (n-C16:0) -> AMP + Palmitoyl-ACP (n-C16:0ACP) + Diphosphate | cytosol | 6.2.1.20 | WP_013739519.1 | -
Acyl-[acyl-carrier-protein] synthetase  (n-C16:1) | Acyl carrier protein + ATP + Hexadecenoate (n-C16:1) -> AMP + Cis-hexadec-9-enoyl-[acyl-carrier protein] (n-C16:1) + Diphosphate | cytosol | - | WP_013739519.1 | -
Acyl-[acyl-carrier-protein] synthetase  (n-C18:1) | Acyl carrier protein + ATP + Octadecenoate (n-C18:1) -> AMP + Cis-octadec-11-enoyl-[acyl-carrier protein] (n-C18:1) + Diphosphate | cytosol | - | WP_013739519.1 | -
Acyl-[acyl-carrier-protein] synthetase  (n-C18:0) | Acyl carrier protein + ATP + Octadecanoate (n-C18:0) -> AMP + Octadecanoyl-ACP (n-C18:0ACP) + Diphosphate | cytosol | 6.2.1.20 | WP_013739519.1 | -
Acyl-[acyl-carrier-protein] synthetase  (n-C12:0) | Acyl carrier protein + ATP + Dodecanoate (n-C12:0) -> AMP + Dodecanoyl-ACP (n-C12:0ACP) + Diphosphate | cytosol | 6.2.1. | WP_013739519.1 | -
3-oxoacyl-[acyl-carrier-protein] synthase (n-C14:0) | Dodecanoyl-ACP (n-C12:0ACP) + H+ + Malonyl-[acyl-carrier protein] -> 3-Oxotetradecanoyl-[acyl-carrier protein] + Acyl carrier protein + CO2 | cytosol | 2.3.1.86 | WP_013740156.1 | -
3-oxoacyl-[acyl-carrier-protein] reductase (n-C14:0) | 3-Oxotetradecanoyl-[acyl-carrier protein] + H+ + Nicotinamide adenine dinucleotide phosphate - reduced <-> (R)-3-Hydroxytetradecanoyl-[acyl-carrier protein] + Nicotinamide adenine dinucleotide phosphate | cytosol | 2.3.1.86 | WP_013740157.1 or WP_041395282.1 | -
3-hydroxyacyl-[acyl-carrier-protein] dehydratase (n-C14:0) | (R)-3-Hydroxytetradecanoyl-[acyl-carrier protein] -> H2O + Trans-Tetradec-2-enoyl-[acyl-carrier protein] | cytosol | 4.2.1.59 | WP_013740155.1 | -
Enoyl-[acyl-carrier-protein] reductase (NADH) (n-C14:0) | H+ + Nicotinamide adenine dinucleotide - reduced + Trans-Tetradec-2-enoyl-[acyl-carrier protein] -> Myristoyl-ACP (n-C14:0ACP) + Nicotinamide adenine dinucleotide | cytosol | 2.3.1.- | - | -
Acyl-[acyl-carrier-protein] synthetase  (n-C10:0) | Acyl carrier protein + ATP + Decanoate (n-C10:0) -> AMP + Decanoyl-ACP (n-C10:0ACP) + Diphosphate | cytosol | 6.2.1.20 | WP_013739519.1 | -
3-oxoacyl-[acyl-carrier-protein] synthase (n-C12:0) | Decanoyl-ACP (n-C10:0ACP) + H+ + Malonyl-[acyl-carrier protein] -> 3-Oxododecanoyl-[acyl-carrier protein] + Acyl carrier protein + CO2 | cytosol | 2.3.1.86 | WP_013740156.1 | -
3-oxoacyl-[acyl-carrier-protein] reductase (n-C12:0) | 3-Oxododecanoyl-[acyl-carrier protein] + H+ + Nicotinamide adenine dinucleotide phosphate - reduced <-> (R)-3-Hydroxydodecanoyl-[acyl-carrier protein] + Nicotinamide adenine dinucleotide phosphate | cytosol | 2.3.1.86 | WP_013740157.1 or WP_041395282.1 | -
3-hydroxyacyl-[acyl-carrier-protein] dehydratase (n-C12:0) | (R)-3-Hydroxydodecanoyl-[acyl-carrier protein] -> H2O + Trans-Dodec-2-enoyl-[acyl-carrier protein] | cytosol | 4.2.1.59 | WP_013740155.1 | -
Enoyl-[acyl-carrier-protein] reductase (NADH) (n-C12:0) | H+ + Nicotinamide adenine dinucleotide - reduced + Trans-Dodec-2-enoyl-[acyl-carrier protein] -> Dodecanoyl-ACP (n-C12:0ACP) + Nicotinamide adenine dinucleotide | cytosol | 2.3.1.- | - | -
Acyl-[acyl-carrier-protein] synthetase  (n-C8:0) | Acyl carrier protein + ATP + Octanoate (n-C8:0) -> AMP + Octanoyl-ACP (n-C8:0ACP) + Diphosphate | cytosol | 6.2.1. | WP_013739519.1 | -
Fatty-acyl-ACP hydrolase | H2O + Octanoyl-ACP (n-C8:0ACP) -> Acyl carrier protein + H+ + Octanoate (n-C8:0) | cytosol | 3.1.2.21 | - | -
Enoyl-[acyl-carrier-protein] reductase (NADPH) (n-C6:0) | H+ + Nicotinamide adenine dinucleotide phosphate - reduced + Trans-Hex-2-enoyl-[acyl-carrier protein] -> Hexanoyl-ACP (n-C6:0ACP) + Nicotinamide adenine dinucleotide phosphate | cytosol | 2.3.1.86 | - | -
D-alanine-D-alanine ligase (reversible) | 2 D-Alanine + ATP <-> ADP + D-Alanyl-D-alanine + H+ + Phosphate | cytosol | 6.3.2.4 | WP_083810421.1 | -
UDP-N-acetylmuramoyl-L-alanyl-D-glutamyl-meso-2,6-diaminopimeloyl-D-alanyl-D-alanine synthetase | D-Alanyl-D-alanine + ATP + UDP-N-acetylmuramoyl-L-alanyl-D-gamma-glutamyl-meso-2,6-diaminopimelate -> ADP + H+ + Phosphate + UDP-N-acetylmuramoyl-L-alanyl-D-glutamyl-meso-2,6-diaminopimeloyl-D-alanyl-D-alanine | cytosol | 6.3.2.10 | WP_013739277.1 | -
Phospho-N-acetylmuramoyl-pentapeptide-transferase (meso-2,6-diaminopimelate) | Undecaprenyl phosphate + UDP-N-acetylmuramoyl-L-alanyl-D-glutamyl-meso-2,6-diaminopimeloyl-D-alanyl-D-alanine -> Undecaprenyl-diphospho-N-acetylmuramoyl-L-alanyl-D-glutamyl-meso-2,6-diaminopimeloyl-D-alanyl-D-alanine + UMP | cytosol | 2.7.8.13 | WP_013739276.1 | -
UDP-N-acetylglucosamine-N-acetylmuramyl-(pentapeptide)pyrophosphoryl-undecaprenol N-acetylglucosamine transferase | UDP-N-acetyl-D-glucosamine + Undecaprenyl-diphospho-N-acetylmuramoyl-L-alanyl-D-glutamyl-meso-2,6-diaminopimeloyl-D-alanyl-D-alanine -> H+ + Undecaprenyl-diphospho-N-acetylmuramoyl-(N-acetylglucosamine)-L-ala-D-glu-meso-2,6-diaminopimeloyl-D-ala-D-ala + UDP | cytosol | 2.4.1.227 | WP_083810409.1 | -
PBP substrate translocator | Undecaprenyl-diphospho-N-acetylmuramoyl-(N-acetylglucosamine)-L-ala-D-glu-meso-2,6-diaminopimeloyl-D-ala-D-ala [cytosol] <-> Undecaprenyl-diphospho-N-acetylmuramoyl-(N-acetylglucosamine)-L-ala-D-glu-meso-2,6-diaminopimeloyl-D-ala-D-ala [extracellular space] | several | - | - | -
Fatty-acid-CoA ligase (dodecanoate transport via vectoral Co-A coupling) | ATP [cytosol] + Coenzyme A [cytosol] + Dodecanoate (n-C12:0) [periplasm] + H+ [periplasm] -> AMP [cytosol] + Dodecanoyl-CoA (n-C12:0CoA) [cytosol] + H+ [cytosol] + Diphosphate [cytosol] | several | - | WP_013739519.1 | -
Fatty-acid-CoA thioesterase (dodecanoate) | Dodecanoyl-CoA (n-C12:0CoA) + H2O -> Coenzyme A + Dodecanoate (n-C12:0) + H+ | cytosol | 3.1.2.2 | - | -
Fatty-acid-CoA ligase (tetradecanoate transport via vectoral Co-A coupling) | ATP [cytosol] + Coenzyme A [cytosol] + H+ [periplasm] + Tetradecanoate (n-C14:0) [periplasm] -> AMP [cytosol] + H+ [cytosol] + Diphosphate [cytosol] + Tetradecanoyl-CoA (n-C14:0CoA) [cytosol] | several | - | WP_013739519.1 | -
Fatty-acid-CoA thioesterase (tetradecanoate) | H2O + Tetradecanoyl-CoA (n-C14:0CoA) -> Coenzyme A + H+ + Tetradecanoate (n-C14:0) | cytosol | 3.1.2.2 | - | -
Fatty-acid-CoA ligase (tetradecenoate transport via vectoral Co-A coupling) | ATP [cytosol] + Coenzyme A [cytosol] + H+ [periplasm] + Tetradecenoate (n-C14:1) [periplasm] -> AMP [cytosol] + H+ [cytosol] + Diphosphate [cytosol] + Tetradecenoyl-CoA (n-C14:1CoA) [cytosol] | several | - | WP_013739519.1 | -
Fatty-acid-CoA thioesterase (tetradecenoate) | H2O + Tetradecenoyl-CoA (n-C14:1CoA) -> Coenzyme A + H+ + Tetradecenoate (n-C14:1) | cytosol | - | - | -
Fatty-acid-CoA ligase (hexadecanoate transport via vectoral Co-A coupling) | ATP [cytosol] + Coenzyme A [cytosol] + H+ [periplasm] + Hexadecanoate (n-C16:0) [periplasm] -> AMP [cytosol] + H+ [cytosol] + Palmitoyl-CoA (n-C16:0CoA) [cytosol] + Diphosphate [cytosol] | several | - | WP_013739519.1 | -
Fatty-acid-CoA thioesterase (hexadecanoate) | H2O + Palmitoyl-CoA (n-C16:0CoA) -> Coenzyme A + H+ + Hexadecanoate (n-C16:0) | cytosol | 3.1.2.22 | - | -
Fatty-acid-CoA ligase (hexadecenoate transport via vectoral Co-A coupling) | ATP [cytosol] + Coenzyme A [cytosol] + H+ [periplasm] + Hexadecenoate (n-C16:1) [periplasm] -> AMP [cytosol] + H+ [cytosol] + Hexadecenoyl-CoA (n-C16:1CoA) [cytosol] + Diphosphate [cytosol] | several | - | WP_013739519.1 | -
Fatty-acid-CoA thioesterase (hexadecenoate) | H2O + Hexadecenoyl-CoA (n-C16:1CoA) -> Coenzyme A + H+ + Hexadecenoate (n-C16:1) | cytosol | - | - | -
Fatty-acid-CoA ligase (octadecanoate transport via vectoral Co-A coupling) | ATP [cytosol] + Coenzyme A [cytosol] + H+ [periplasm] + Octadecanoate (n-C18:0) [periplasm] -> AMP [cytosol] + H+ [cytosol] + Diphosphate [cytosol] + Stearoyl-CoA (n-C18:0CoA) [cytosol] | several | - | WP_013739519.1 | -
Fatty-acid-CoA ligase (octadecenoate transport via vectoral Co-A coupling) | ATP [cytosol] + Coenzyme A [cytosol] + H+ [periplasm] + Octadecenoate (n-C18:1) [periplasm] -> AMP [cytosol] + H+ [cytosol] + Octadecenoyl-CoA (n-C18:1CoA) [cytosol] + Diphosphate [cytosol] | several | - | WP_013739519.1 | -
Fatty-acid-CoA thioesterase (octadecenoate) | H2O + Octadecenoyl-CoA (n-C18:1CoA) -> Coenzyme A + H+ + Octadecenoate (n-C18:1) | cytosol | - | - | -
Fatty-acid-CoA ligase (hexanoate transport via vectoral Co-A coupling) | ATP [cytosol] + Coenzyme A [cytosol] + H+ [periplasm] + Hexanoate (n-C6:0) [periplasm] -> AMP [cytosol] + H+ [cytosol] + Hexanoyl-CoA (n-C6:0CoA) [cytosol] + Diphosphate [cytosol] | several | - | WP_013739519.1 | -
Fatty-acid-CoA thioesterase (hexanoate) | H2O + Hexanoyl-CoA (n-C6:0CoA) -> Coenzyme A + H+ + Hexanoate (n-C6:0) | cytosol | - | - | -
Glutamate racemase | D-Glutamate <-> L-Glutamate | cytosol | 5.1.1.3 | - | -
Myo-inositol 1-phosphatase | H2O + 1D-myo-Inositol 1-phosphate -> Myo-Inositol + Phosphate | cytosol | 3.1.3.25 | WP_013739299.1 | -
Phosphoglucosamine mutase | D-Glucosamine 1-phosphate <-> D-Glucosamine 6-phosphate | cytosol | 5.4.2.10 | WP_083810457.1 | -
Phosphlipase A (phosphatidylethanolamine) | H2O + 0.02 Phosphatidylethanolamine (ecoli) -> H+ + 0.36 Hexadecanoate (n-C16:0) + 0.07 Hexadecenoate (n-C16:1) + 0.5 Octadecenoate (n-C18:1) + 0.02 Tetradecanoate (n-C14:0) + 0.05 Tetradecenoate (n-C14:1) + 0.02 Acyl-glycerophosphoethanolamine (E.coli) | cytosol | - | - | -
Lysophospholipase L (acyl-glycerophosphoethanolamine) | H2O + 0.02 Acyl-glycerophosphoethanolamine (E.coli) -> Sn-Glycero-3-phosphoethanolamine + H+ + 0.36 Hexadecanoate (n-C16:0) + 0.07 Hexadecenoate (n-C16:1) + 0.5 Octadecenoate (n-C18:1) + 0.02 Tetradecanoate (n-C14:0) + 0.05 Tetradecenoate (n-C14:1) | cytosol | - | - | -
UDP-N-acetylglucosamine diphosphorylase | N-Acetyl-D-glucosamine 1-phosphate + H+ + UTP -> Diphosphate + UDP-N-acetyl-D-glucosamine | cytosol | 2.7.7.23 | - | -
UDP-N-acetylglucosamine 1-carboxyvinyltransferase | Phosphoenolpyruvate + UDP-N-acetyl-D-glucosamine -> Phosphate + UDP-N-acetyl-3-O-(1-carboxyvinyl)-D-glucosamine | cytosol | 2.5.1.7 | WP_013738665.1 | -
UDP-N-acetylenolpyruvoylglucosamine reductase | H+ + Nicotinamide adenine dinucleotide phosphate - reduced + UDP-N-acetyl-3-O-(1-carboxyvinyl)-D-glucosamine -> Nicotinamide adenine dinucleotide phosphate + UDP-N-acetylmuramate | cytosol | 1.3.1.98 | WP_083810475.1 | -
UDP-N-acetylmuramoyl-L-alanine synthetase | L-Alanine + ATP + UDP-N-acetylmuramate -> ADP + H+ + Phosphate + UDP-N-acetylmuramoyl-L-alanine | cytosol | 6.3.2.8 | WP_013739528.1 | -
UDP-N-acetylmuramoyl-L-alanyl-D-glutamate synthetase | ATP + D-Glutamate + UDP-N-acetylmuramoyl-L-alanine -> ADP + H+ + Phosphate + UDP-N-acetylmuramoyl-L-alanyl-D-glutamate | cytosol | 6.3.2.9 | WP_013739325.1 | -
UDP-N-acetylmuramoyl-L-alanyl-D-glutamyl-meso-2,6-diaminopimelate synthetase | Meso-2,6-Diaminoheptanedioate + ATP + UDP-N-acetylmuramoyl-L-alanyl-D-glutamate -> ADP + H+ + Phosphate + UDP-N-acetylmuramoyl-L-alanyl-D-gamma-glutamyl-meso-2,6-diaminopimelate | cytosol | 6.3.2.13 | WP_013739530.1 | -
Undecaprenyl-diphosphatase | H2O + Undecaprenyl diphosphate -> H+ + Phosphate + Undecaprenyl phosphate | cytosol | - | - | -

Subsystem: Cell Envelope Biosynthesis